Organism: Ancylomarina subtilis. Proteins placed by automatic annotation (unreviewed entries).

Sub-pathway: (S)-dihydroorotate from bicarbonate
Step 1 of 3: carbamoyl-phosphate synthase (glutamine-hydrolyzing) (EC 6.3.5.5); glutaminase (EC 3.5.1.2). Genes: carA (EV201_0566, A0A4Q7VIZ5)
  hydrogencarbonate + L-glutamine + 2 ATP + H2O = carbamoyl phosphate + L-glutamate + 2 ADP + phosphate + 2 H(+) [RHEA:18633]
  L-glutamine + H2O = L-glutamate + NH4(+) [RHEA:15889]
Step 2 of 3: aspartate carbamoyltransferase (EC 2.1.3.2). Genes: pyrB (EV201_1143, A0A4V2FT28)
  carbamoyl phosphate + L-aspartate = N-carbamoyl-L-aspartate + phosphate + H(+) [RHEA:20013]

Sub-pathway: orotate from (S)-dihydroorotate (quinone route)
Step 1 of 1: dihydroorotate dehydrogenase (quinone) (EC 1.3.5.2). Genes: pyrD (EV201_0438, A0A4Q7VI67)
  (S)-dihydroorotate + a quinone = orotate + a quinol [RHEA:30187]

Sub-pathway: UMP from orotate
Step 1 of 2: orotate phosphoribosyltransferase (EC 2.4.2.10). Genes: pyrE (EV201_1745, A0A4Q7VLY3)
  orotidine 5'-phosphate + diphosphate = orotate + 5-phospho-alpha-D-ribose 1-diphosphate [RHEA:10380]
Step 2 of 2: orotidine-5'-phosphate decarboxylase (EC 4.1.1.23). Genes: pyrF (EV201_3290, A0A4Q7V8U6)
  orotidine 5'-phosphate + H(+) = UMP + CO2 [RHEA:11596]

Not placed at a step:
Member. Genes: pyrD (EV201_0509, A0A4Q7VIC5)
  (S)-dihydroorotate + A = orotate + AH2 [RHEA:18073]
Member: dihydrouracil dehydrogenase (NAD(+)) (EC 1.3.1.1). Genes: EV201_0816 (A0A4Q7VJ55)
  5,6-dihydrouracil + NAD(+) = uracil + NADH + H(+) [RHEA:20189]
  5,6-dihydrothymine + NAD(+) = thymine + NADH + H(+) [RHEA:28791]
Other members. Genes: EV201_1529 (A0A4Q7VLE4), EV201_2014 (A0A4Q7VMH2)

Pathway: UMP biosynthesis via de novo pathway (pyrimidine metabolism) in Ancylomarina subtilis.
